MapMan bin: Lipid metabolism > glycerolipid biosynthesis > phosphatidylethanolamine > lyso-phosphatidylethanolamine acyltransferase (LPEAT)
Species: Sorghum bicolor
Database: MapMan bin assignment (PLAZA 5.0)
Identifier: 5.2.4.4
Parent bin: Lipid metabolism > glycerolipid biosynthesis > phosphatidylethanolamine

Genes assigned to this bin (3):
- LOC110430513 (lysophospholipid acyltransferase LPEAT1-like)
- LOC8079386 (lysophospholipid acyltransferase LPEAT1)
- LOC8065613 (lysophospholipid acyltransferase LPEAT2)
